A KEGG organism pathway
Organism: Zeus faber (John dory) (Eukaryotes > Animals > Fishes > Zeiformes)
The steps and any description are KEGG's general ones. This genome's genes are matched to them by orthology.
Only part of this genome's gene assignments is listed here.

## Interactions and regulation (reference wiring, genes placed by orthology)
trhr2 group (trhr2, trhra, trhrb, LOC307241220) activates gng5 group (gng5, gng12a, LOC307239483, LOC307236900).
gng5 group activates plcb4b group (plcb4b, plcb3, plcb1l, LOC307242302).
3',5'-Cyclic GMP activates prkg2/prkg2l/prkg3.
sstr2a activates gng5 group.
gnrhr4/LOC307228358/LOC307234138 activates gng5 group and gnas group (gnas, gng5, gng12a, LOC307230333, LOC307239483, LOC307236900).
LOC307238028 activates gng5 group and gnas group.
3',5'-Cyclic AMP activates prkacab group (prkacab, prkacaa, prkacba, LOC307237946).
L-Noradrenaline/L-Adrenaline activates adra1d/LOC307235713/LOC307240267 and adra2b group (adra2b, adra2c, adra2db, LOC307228228, LOC307247292).
adra2b group activates gng5 group.
adra1d/LOC307235713/LOC307240267 activates gng5 group.
Dopamine activates drd4-rs/LOC307231506.
drd4-rs/LOC307231506 activates gng5 group.
agtr1b activates gng5 group.
gng5 group activates nos1.
oxtra/oxtrb activates gng5 group.
igf1/igf2b activates igf1ra.
igf1ra activates LOC307240582/LOC307246830.
LOC307240582/LOC307246830 activates pik3ca group (pik3ca, pik3cb, pik3cd, pik3r3b, pik3r2, pik3r1, LOC307238242, LOC307247571, LOC307233178, LOC307238264).
beta-Endorphin activates oprm1.
oprm1 activates gng5 group.
jak2b/jak2a activates LOC307237441/LOC307245838.
alpha-Melanotropin/beta-Melanotropin/gamma-Melanotropin activates mc4r.
mc4r activates gnas group and gng5 group.
Corticotropin activates mc4r.
3',5'-Cyclic AMP activates rapgef3.
gucy2ca activates 3',5'-Cyclic GMP.
Triiodothyronine activates thrb.
Triiodothyronine activates itgav/LOC307236428/LOC307245796.
itgav/LOC307236428/LOC307245796 activates plcb4b group.
Thyroxine activates itgav/LOC307236428/LOC307245796.

## Genes
pik3ca (307231058): phosphatidylinositol-4,5-bisphosphate 3-kinase catalytic subunit alpha/beta/delta [K00922; EC 2.7.1.153]
pik3cb (307234629): phosphatidylinositol-4,5-bisphosphate 3-kinase catalytic subunit alpha/beta/delta [K00922; EC 2.7.1.153]
LOC307238242 (307238242): phosphatidylinositol-4,5-bisphosphate 3-kinase catalytic subunit alpha/beta/delta [K00922; EC 2.7.1.153]
pik3cd (307241691): phosphatidylinositol-4,5-bisphosphate 3-kinase catalytic subunit alpha/beta/delta [K00922; EC 2.7.1.153]
LOC307247571 (307247571): phosphatidylinositol-4,5-bisphosphate 3-kinase catalytic subunit alpha/beta/delta [K00922; EC 2.7.1.153]
LOC307233178 (307233178): phosphoinositide-3-kinase regulatory subunit alpha/beta/delta [K02649]
pik3r3b (307235478): phosphoinositide-3-kinase regulatory subunit alpha/beta/delta [K02649]
LOC307238264 (307238264): phosphoinositide-3-kinase regulatory subunit alpha/beta/delta [K02649]
pik3r2 (307238455): phosphoinositide-3-kinase regulatory subunit alpha/beta/delta [K02649]
pik3r1 (307243249): phosphoinositide-3-kinase regulatory subunit alpha/beta/delta [K02649]
LOC307235713 (307235713): adrenergic receptor alpha-1B [K04136]
LOC307240267 (307240267): adrenergic receptor alpha-1B [K04136]
adra1d (307228886): adrenergic receptor alpha-1D [K04137]
adra2b (307232272): adrenergic receptor alpha-2B [K04139]
LOC307228228 (307228228): adrenergic receptor alpha-2C [K04140]
adra2c (307229061): adrenergic receptor alpha-2C [K04140]
adra2db (307236107): adrenergic receptor alpha-2C [K04140]
LOC307247292 (307247292): adrenergic receptor alpha-2C [K04140]
LOC307231506 (307231506): dopamine receptor D4 [K04147]
drd4-rs (307246552): dopamine receptor D4 [K04147]
agtr1b (307244916): angiotensin II receptor type 1 [K04166]
mc4r (307245042): melanocortin 4 receptor [K04202]
oprm1 (307242096): mu-type opioid receptor [K04215]
sstr2a (307236843): somatostatin receptor 2 [K04218]
oxtra (307229874): oxytocin receptor [K04229]
oxtrb (307230561): oxytocin receptor [K04229]
LOC307228358 (307228358): gonadotropin-releasing hormone receptor [K04280]
gnrhr4 (307232098): gonadotropin-releasing hormone receptor [K04280]
LOC307234138 (307234138): gonadotropin-releasing hormone receptor [K04280]
trhr2 (307231580): thyrotropin-releasing hormone receptor [K04282]
trhra (307233486): thyrotropin-releasing hormone receptor [K04282]
trhrb (307238572): thyrotropin-releasing hormone receptor [K04282]
LOC307241220 (307241220): thyrotropin-releasing hormone receptor [K04282]
prkacab (307229689): protein kinase A [K04345; EC 2.7.11.11]
prkacaa (307237533): protein kinase A [K04345; EC 2.7.11.11]
LOC307237946 (307237946): protein kinase A [K04345; EC 2.7.11.11]
prkacba (307240076): protein kinase A [K04345; EC 2.7.11.11]
LOC307236900 (307236900): guanine nucleotide-binding protein G(I)/G(S)/G(O) subunit gamma-12 [K04347]
gng12a (307237877): guanine nucleotide-binding protein G(I)/G(S)/G(O) subunit gamma-12 [K04347]
jak2b (307232540): Janus kinase 2 [K04447; EC 2.7.10.2]
jak2a (307243415): Janus kinase 2 [K04447; EC 2.7.10.2]
insb (307235938): insulin [K04526]
LOC307239654 (307239654): insulin [K04526]
LOC307240468 (307240468): insulin [K04526]
gng5 (307237934): guanine nucleotide-binding protein G(I)/G(S)/G(O) subunit gamma-5 [K04542]
LOC307239483 (307239483): guanine nucleotide-binding protein G(I)/G(S)/G(O) subunit gamma-5 [K04542]
LOC307238028 (307238028): corticotropin releasing hormone receptor 2 [K04579]
LOC307230333 (307230333): guanine nucleotide-binding protein G(s) subunit alpha [K04632]
gnas (307241139): guanine nucleotide-binding protein G(s) subunit alpha [K04632]
bmpr1aa (307242276): bone morphogenetic protein receptor type-1A [K04673; EC 2.7.11.30]
smad1 (307228832): mothers against decapentaplegic homolog 1 [K04676]
LOC307247243 (307247243): mothers against decapentaplegic homolog 1 [K04676]
igf1ra (307232054): insulin-like growth factor 1 receptor [K05087; EC 2.7.10.1]
gcgb (307243679): glucagon [K05259]
mlnr (307234961): motilin receptor [K05266]
igf1 (307246619): insulin-like growth factor 1 [K05459]
LOC307242302 (307242302): phosphatidylinositol phospholipase C, beta [K05858; EC 3.1.4.11]
plcb4b (307244017): phosphatidylinositol phospholipase C, beta [K05858; EC 3.1.4.11]
plcb3 (307247116): phosphatidylinositol phospholipase C, beta [K05858; EC 3.1.4.11]
plcb1l (307247958): phosphatidylinositol phospholipase C, beta [K05858; EC 3.1.4.11]
itgav (307244217): integrin alpha V [K06487]
LOC307236428 (307236428): integrin beta 3 [K06493]
LOC307245796 (307245796): integrin beta 3 [K06493]
adipor1a (307230064): adiponectin receptor [K07297]
adipor2 (307246780): adiponectin receptor [K07297]
LOC307234436 (307234436): serine/threonine-protein kinase 11 [K07298; EC 2.7.11.1]
stk11 (307238220): serine/threonine-protein kinase 11 [K07298; EC 2.7.11.1]
rapgef3 (307241454): Rap guanine nucleotide exchange factor 3 [K08014]
slc16a10 (307247845): MFS transporter, MCT family, solute carrier family 16 (monocarboxylic acid transporters), member 10 [K08187]
thrb (307242538): thyroid hormone receptor beta [K08362]
LOC307231994 (307231994): solute carrier organic anion transporter family, member 1C [K08747]
slco1c1 (307234754): solute carrier organic anion transporter family, member 1C [K08747]
slco1d1 (307246447): solute carrier organic anion transporter family, member 1C [K08747]
LOC307237441 (307237441): signal transducer and activator of transcription 5B [K11224]
LOC307245838 (307245838): signal transducer and activator of transcription 5B [K11224]
gucy2ca (307236557): heat-stable enterotoxin receptor [K12320; EC 4.6.1.2]
nos1 (307233252): nitric-oxide synthase, brain [K13240; EC 1.14.13.39]
igf2b (307231823): insulin-like growth factor 2 [K13769]
LOC307234068 (307234068): solute carrier family 40 (iron-regulated transporter), member 1 [K14685]
slc40a1 (307243814): solute carrier family 40 (iron-regulated transporter), member 1 [K14685]
LOC307240582 (307240582): insulin receptor substrate 1 [K16172]
LOC307246830 (307246830): insulin receptor substrate 1 [K16172]
prkg2 (307232659): cGMP-dependent protein kinase 2 [K19477; EC 2.7.11.12]
prkg2l (307242202): cGMP-dependent protein kinase 2 [K19477; EC 2.7.11.12]
prkg3 (307244361): cGMP-dependent protein kinase 2 [K19477; EC 2.7.11.12]

Name of this pathway: Hormone signaling - Zeus faber (John dory)
KEGG pathway zfa04081
Class: Environmental Information Processing > Signaling molecules and interaction
